Heme O biosynthesis in Haloprofundus marisrubri

Class: Porphyrin-containing compound metabolism. Proteins placed by automatic annotation (unreviewed entries).

Sub-pathway: heme O from protoheme
Step 1 of 1: heme o synthase (EC 2.5.1.141). Genes: ctaB (AUR64_10815, A0A0W1R9T2)
  heme b + (2E,6E)-farnesyl diphosphate + H2O = Fe(II)-heme o + diphosphate [RHEA:28070]
